Cell wall organisation > hemicellulose > xylan > biosynthesis > glucuronosyltransferase activities > glucuronosyltransferase (GUX)
Trochodendron aralioides, MapMan bin assignment (PLAZA 5.0)

Identifier: 21.2.2.1.2.1
Parent bin: Cell wall organisation > hemicellulose > xylan > biosynthesis > glucuronosyltransferase activities

Genes assigned to this bin (6):
TAR362G0892, TAR362G1187, TAR628G1690, TAR381G1679, TAR628G1051, TAR362G0396
